Organism: Entomomonas asaccharolytica F2A, genome GCF_016653615.1 (Gammaproteobacteria); 12 of 21 orthologous groups of one pathway present.

- SUI1, Translation initiation factor 1 (eIF-1/SUI1) (COG0023): JHT90_RS07575 (WP_201090189.1, 123 aa)
- TufA, Translation elongation factor EF-Tu, a GTPase (COG0050): JHT90_RS13330 (WP_201091844.1, 397 aa)
- Pth, Peptidyl-tRNA hydrolase (COG0193; EC 3.1.1.29): JHT90_RS01005 (WP_201093027.1, 194 aa)
- PrfA, Protein chain release factor RF1 (COG0216): JHT90_RS13810 (WP_201092040.1, 360 aa)
- Efp, Translation elongation factor P (EF-P)/translation initiation factor 5A (eIF-5A) (COG0231): JHT90_RS10965 (WP_201090904.1, 188 aa)
- Tsf, Translation elongation factor EF-Ts (COG0264): JHT90_RS14745 (WP_201092394.1, 291 aa)
- InfC, Translation initiation factor IF-3 (COG0290): JHT90_RS08675 (WP_201090388.1, 176 aa)
- InfA, Translation initiation factor IF-1 (COG0361): JHT90_RS02625 (WP_201093768.1, 72 aa)
- FusA, Translation elongation factor EF-G, a GTPase (COG0480): JHT90_RS13335 (WP_201091847.1, 700 aa)
- InfB, Translation initiation factor IF-2, a GTPase (COG0532): JHT90_RS04035 (WP_201094445.1, 921 aa)
- PrfB, Protein chain release factor PrfB (COG1186): JHT90_RS00745 (WP_201092910.1, 364 aa), JHT90_RS13520 (WP_201091910.1, 202 aa)
- PrfC, Peptide chain release factor RF-3 (COG4108): JHT90_RS05205 (WP_201094888.1, 530 aa)
Not found in this genome: SUI2 (COG1093), GCD2 (COG1184), eRF1 (COG1503), GCD7 (COG1601), TIF6 (COG1976), EFB1 (COG2092), SelB (COG3276), TEF1 (COG5256), GCD11 (COG5257)

Pathway or system: Translation factors.
